# Secondary metabolism > terpenoids > methylerythritol phosphate (MEP) pathway > 1-deoxy-d-xylulose 5-phosphate import > D-xylulose 5-phosphate transporter

Organism: Chara braunii
Source: MapMan bin assignment (PLAZA 5.0)

Genes assigned to this bin (2):
- CBR_g11124
- CBR_g11106

Identifier: 9.1.2.1.2
Parent bin: Secondary metabolism > terpenoids > methylerythritol phosphate (MEP) pathway > 1-deoxy-d-xylulose 5-phosphate import
